5-phospho-alpha-D-ribose 1-diphosphate biosynthesis in Celeribacter ethanolicus

Class: Metabolic intermediate biosynthesis. Proteins placed by automatic annotation (unreviewed entries).

Sub-pathway: 5-phospho-alpha-D-ribose 1-diphosphate from D-ribose 5-phosphate (route I)
Step 1 of 1: ribose-phosphate diphosphokinase (EC 2.7.6.1). Genes: prs (CEW89_09225, A0A291GC02)
  D-ribose 5-phosphate + ATP = 5-phospho-alpha-D-ribose 1-diphosphate + AMP + H(+) [RHEA:15609]

Sub-pathway: 5-phospho-alpha-D-ribose 1-diphosphate from D-ribose 5-phosphate (route II)
Step 3 of 3: ribose 1,5-bisphosphate phosphokinase (EC 2.7.4.23). Genes: phnN (CEW89_16410, A0A291GFP4)
  alpha-D-ribose 1,5-bisphosphate + ATP = 5-phospho-alpha-D-ribose 1-diphosphate + ADP [RHEA:20109]

Not placed at a step:
Member: phosphopentomutase (EC 5.4.2.7). Genes: deoB (CEW89_18455, A0A291GGQ8)
  alpha-D-ribose 1-phosphate = D-ribose 5-phosphate [RHEA:18793]
  2-deoxy-alpha-D-ribose 1-phosphate = 2-deoxy-D-ribose 5-phosphate [RHEA:27658]
